Methionine Metabolism in Hymenobacter roseosalivarius DSM 11622
Subsystem of EMBL GEMs Hymenobacter roseosalivarius DSM 11622, a genome-scale metabolic model of Hymenobacter roseosalivarius DSM 11622. It holds 22 reactions and 16 genes.
The model file names no subsystems; reactions are grouped by the subsystem or pathway that their identifiers have in BiGG, VMH, KEGG or MetaCyc, so a group may be only a fragment of its pathway.

- S-Adenosyl-L-homocysteine + H2O <=> Adenosine + L-Homocysteine in the cytosol. Adenosylhomocysteinase (EC 3.3.1.1), encoded by WP_084445883.1.
- L-Homocysteine + L-Serine => L-Cystathionine + H2O in the cytosol. Cystathionine beta synthase (EC 4.2.1.22), encoded by WP_084444248.1.
- L-Cystathionine + H2O => 2-Oxobutanoate + L-Cysteine + Ammonium in the cytosol. Cystathionine g lyase (EC 4.4.1.1), encoded by WP_084444314.1 or WP_084446353.1.
- L-Cysteine + O Acetyl L homoserine => Acetate + L-Cystathionine + H+ in the cytosol. Metb1 (EC 2.5.1.48), encoded by WP_084446353.1.
- L-Cystathionine + H2O => L-Homocysteine + Ammonium + Pyruvate in the cytosol. Cystathionine b-lyase (EC 4.4.1.8), encoded by WP_084444314.1.
- 5-Methyltetrahydrofolate + L-Homocysteine => H+ + L-Methionine + 5,6,7,8-Tetrahydrofolate in the cytosol. Methionine synthase (EC 2.1.1.13), encoded by WP_084443779.1 or WP_084447853.1.
- ATP + H2O + L-Methionine => S-Adenosyl-L-methionine + Phosphate + Diphosphate in the cytosol. Methionine adenosyltransferase (EC 2.5.1.6), encoded by WP_084445780.1.
- H2O + L-Methionine => 2-Oxobutanoate + Ammonium + Methanethiol in the cytosol. Methionine g lyase (EC 4.4.1.11), encoded by WP_084444314.1.
- Hydrogen peroxide + L-Methionine => H2O + L-Methionine Sulfoxide in the cytosol. Methionine oxidation (spontaneous), spontaneous (no gene).
- L-Methionine Sulfoxide + Reduced thioredoxin => H2O + L-Methionine + Oxidized thioredoxin in the cytosol. L-methionine-S-oxide reductase (EC 1.8.4.14), encoded by WP_084447503.1.
- Hydrogen peroxide + L-Methionine => H2O + L-methionine-R-sulfoxide in the cytosol. Methionine oxidation 2 (spontaneous), spontaneous (no gene).
- L-methionine-R-sulfoxide + Reduced thioredoxin => H2O + L-Methionine + Oxidized thioredoxin in the cytosol. L-methionine-R-sulfoxide reductase (EC 1.8.4.14), encoded by WP_084444305.1 or WP_084447503.1 or (WP_084443873.1 and WP_084444483.1) or (WP_084443873.1 and WP_084446370.1) or (WP_084443873.1 and WP_084447721.1) or (WP_084444305.1 and WP_084444483.1) or (WP_084444305.1 and WP_084446370.1).
- 5-Methyltetrahydrofolate + L-Homocysteine => L-Methionine + 5,6,7,8-Tetrahydrofolate in the cytosol. METS (EC 2.1.1.13), encoded by WP_084443779.1.
- L-Cysteine + O-Succinyl-L-homoserine => L-Cystathionine + H+ + Succinate in the cytosol. O-succinylhomoserine lyase (L-cysteine) (EC 2.5.1.48), encoded by WP_084444314.1 or WP_084446353.1.
- S-Adenosyl-L-homocysteine + H2O => Adenine + S-Ribosyl-L-homocysteine in the cytosol. S-adenosylhomocysteine nucleosidase (EC 3.2.2.9), encoded by WP_084443065.1.
- S-Ribosyl-L-homocysteine => 4,5-dihydroxy-2,3-pentanedione + L-Homocysteine in the cytosol. S-ribosylhomocysteine cleavage enzyme (EC 4.4.1.21), no gene assigned.
- 4,5-dihydroxy-2,3-pentanedione => H2O + 4-hydroxy-5-methyl-3(2H)-furanone in the cytosol. 4,5-dihydroxy-2,3-pentanedione cyclization (spontaneous), spontaneous (no gene).
- Acetyl-CoA + L-Homoserine <=> CoA + O Acetyl L homoserine in the cytosol. Homoserine O trans acetylase (EC 2.3.1.31), encoded by WP_084445712.1 or WP_084445715.1.
- Hydrogen sulfide + O Acetyl L homoserine => Acetate + H+ + L-Homocysteine in the cytosol. O acetylhomoserine  thiol  lyase (EC 2.5.1.49), encoded by WP_084444314.1 or WP_084445715.1 or WP_084446353.1.
- L-Homoserine + Succinyl-CoA => CoA + O-Succinyl-L-homoserine in the cytosol. Homoserine O-succinyltransferase (EC 2.3.1.46), no gene assigned.
- Hydrogen sulfide + O-Succinyl-L-homoserine => H+ + L-Homocysteine + Succinate in the cytosol. O-succinylhomoserine lyase (H2S) (EC 2.5.1.48), encoded by WP_084445715.1 or WP_084446353.1.
- H2O + O-Succinyl-L-homoserine => 2-Oxobutanoate + H+ + Ammonium + Succinate in the cytosol. O succinylhomoserine lyase  elimination   reversible (EC 4.2.99.9), encoded by WP_084446353.1.

Genes: WP_084445883.1, WP_084443065.1, WP_084444314.1, WP_084445715.1, WP_084446353.1, WP_084444248.1, WP_084445712.1, WP_084445780.1, WP_084443779.1, WP_084447853.1, WP_084447503.1, WP_084444305.1, WP_084443873.1, WP_084444483.1, WP_084446370.1, WP_084447721.1